Urate degradation in Pseudomonas thivervalensis

Class: Purine metabolism. Proteins placed by automatic annotation (unreviewed entries).

Sub-pathway: (S)-allantoin from urate
Step 3 of 3: 2-oxo-4-hydroxy-4-carboxy-5-ureidoimidazoline decarboxylase (EC 4.1.1.97). Genes: uraD (CEQ51_20815, A0A2Z4ZGR6)
  5-hydroxy-2-oxo-4-ureido-2,5-dihydro-1H-imidazole-5-carboxylate + H(+) = (S)-allantoin + CO2 [RHEA:26301]
